One subsystem of 2060068.4 (emmamglass/ProbioticsAndWomensHealth), a genome-scale metabolic model of Chimaeribacter coloradensis: 14 reactions and 29 genes.
The model file names no subsystems; reactions are grouped by the subsystem or pathway that their identifiers have in BiGG, VMH, KEGG or MetaCyc, so a group may be only a fragment of its pathway.
Gene identifiers with a prefix, such as sfw:WN53_12375, appear to be sequence matches in KEGG and can belong to other species.

reaction | equation | compartment | EC | gene rule | PMID
(R)-Glycerate:NADP+ oxidoreductase | Glycerate + NADP <-> Tartronate semialdehyde + NADPH + H+ | cytosol | 1.1.1.60 | sfw:WN53_12375 | -
2-Hydroxy-3-Oxopropionate Reductase | NAD + Glycerate <-> NADH + H+ + Tartronate semialdehyde | cytosol | 1.1.1.60 | sfw:WN53_12375 | -
Hydroxypyruvate Aldose-Ketose-Isomerase | Hydroxypyruvate <-> Tartronate semialdehyde | cytosol | 5.3.1.22 | sens:Q786_02560 or obj:EIO64_07070 | -
2-Keto-4-Hydroxyglutaric Aldolase | 4-Hydroxy-2-oxoglutarate <-> Pyruvate + Glyoxalate | cytosol | 4.1.3.16, 4.1.3.42 | gqu:AWC35_00400 | -
Glyoxylate Reductase (Nadp+) | NADP + Glycolate <-> NADPH + Glyoxalate + H+ | cytosol | 1.1.1.26, 1.1.1.79 | sply:Q5A_009695 or eame:GXP68_00080 or erwi:GN242_08290 | -
ICL | D-threo-Isocitric acid <-> Succinate + Glyoxalate | cytosol | 4.1.3.1 | sof:NCTC11214_02115 | -
CAT | 2 H2O2 -> 2 H2O + O2 | cytosol | 1.11.1.21, 1.11.1.6 | rah:Rahaq_4165 or gqu:AWC35_19860 or ced:LH89_17785 | -
Formyltetrahydrofolate Hydrolase | H2O + 10-Formyltetrahydrofolate <-> Formate + H+ + Tetrahydrofolate | cytosol | 3.5.1.10 | sof:NCTC11214_04171 | -
Nad+ Oxidoreductase | Formate + NAD -> NADH + CO2 | cytosol | 1.17.1.9, 1.2.1.2 | csk:ES15_3025 or atu:Atu1548 or thk:CCZ27_17490 or cke:B5M06_15385 or tos:Theos_1375 | -
Aminomethyltransferase | Glycine + NAD + Tetrahydrofolate <-> 5-10-Methylenetetrahydrofolate + NADH + CO2 + NH3 | cytosol | 1.4.4.2, 1.8.1.4, 2.1.2.10 | serm:CLM71_19095 or sof:NCTC11214_02609 or slq:M495_20440 or srr:SerAS9_4871 or msd:MYSTI_06963 or smac:SMDB11_3312 | -
D-Ribulose 1,5-bisphosphate carboxy-lyase (dimerizing) | O2 + D-Ribulose 1,5-bisphosphate -> 2 H+ + 3-Phosphoglycerate + 2-Phosphoglycolate | cytosol | 4.1.1.-, 4.1.1.39 | ppf:Pput_1846 | -
Phosphoglycolate Phosphatase, Glyoxysomal | 2-Phosphoglycolate + H2O -> Phosphate + Glycolate | cytosol | 3.1.3.18 | bme:BMEII0327 or srl:SOD_c44000 | -
(S)-2-Hydroxy-Acid Oxidase | Glycolate + O2 -> Glyoxalate + H2O2 | cytosol | 1.1.3.15 | actw:F7P10_35280 or nfn:NFRAN_1443 | -
Glycolaldehyde Dehydrogenase | H2O + NAD + Glycolaldehyde -> NADH + 2 H+ + Glycolate | cytosol | 1.2.1.21 | erwi:GN242_09785 | -

Subsystem: Glyoxylate and dicarboxylate metabolism